MapMan bin: Cell cycle organisation > cytokinesis > preprophase microtubule organization > TON1-TRM-PP2A (TTP) preprophase band formation complex > catalytic component PP2A-phosphatase
Species: Lonicera japonica
Database: MapMan bin assignment (PLAZA 5.0)
Identifier: 13.4.1.2.3
Parent bin: Cell cycle organisation > cytokinesis > preprophase microtubule organization > TON1-TRM-PP2A (TTP) preprophase band formation complex

Genes assigned to this bin (5):
Lj1C544G10, Lj2C718G0, Lj7A562G18, Lj1A547G38, Lj6C797T6
